A KEGG organism pathway
Organism: Streptomyces vietnamensis (Prokaryotes > Bacteria > Actinomycetota > Streptomyces)
Derived from the reference map by orthology, which does not show that the pathway is active here.

[Reaction sequence 1]
1) alpha-D-Glucose => alpha-D-Glucose 6-phosphate. ATP + alpha-D-Glucose <=> ADP + alpha-D-Glucose 6-phosphate (R01786, EC 2.7.1.2). Catalysed by glucokinase: SVTN_04935, SVTN_10335, SVTN_20910, SVTN_30500. Alternatively: Polyphosphate + alpha-D-Glucose <=> Polyphosphate + alpha-D-Glucose 6-phosphate (R02189, EC 2.7.1.63). Catalysed by polyphosphate glucokinase: SVTN_24565.
2) alpha-D-Glucose 6-phosphate <=> D-Fructose 6-phosphate (R13199, EC 5.3.1.9). Catalysed by glucose-6-phosphate isomerase: SVTN_09320.
3) D-Fructose 6-phosphate => D-Fructose 1,6-bisphosphate. ATP + D-Fructose 6-phosphate <=> ADP + D-Fructose 1,6-bisphosphate (R00756, EC 2.7.1.11). Catalysed by ATP-dependent phosphofructokinase / diphosphate-dependent phosphofructokinase: SVTN_05520, SVTN_26150.
4) D-Fructose 1,6-bisphosphate <=> Glycerone phosphate + D-Glyceraldehyde 3-phosphate (R01068, EC 4.1.2.13). Catalysed by fructose-bisphosphate aldolase, class II: SVTN_17685, SVTN_38360.
5) Glycerone phosphate <=> D-Glyceraldehyde 3-phosphate. D-Glyceraldehyde 3-phosphate <=> Glycerone phosphate (R01015, EC 5.3.1.1). Catalysed by triosephosphate isomerase (TIM): SVTN_09345.
6) D-Glyceraldehyde 3-phosphate <=> 3-Phospho-D-glyceroyl phosphate. D-Glyceraldehyde 3-phosphate + Orthophosphate + NAD+ <=> 3-Phospho-D-glyceroyl phosphate + NADH + H+ (R01061, EC 1.2.1.12). Catalysed by glyceraldehyde 3-phosphate dehydrogenase (phosphorylating): SVTN_04145, SVTN_09355, SVTN_38405.
7) 3-Phospho-D-glyceroyl phosphate <=> 3-Phospho-D-glycerate. ATP + 3-Phospho-D-glycerate <=> ADP + 3-Phospho-D-glyceroyl phosphate (R01512, EC 2.7.2.3). Catalysed by phosphoglycerate kinase: pgk (SVTN_09350).
8) 3-Phospho-D-glycerate <=> 2-Phospho-D-glycerate. 2-Phospho-D-glycerate <=> 3-Phospho-D-glycerate (R01518, EC 5.4.2.11). Catalysed by 2,3-bisphosphoglycerate-dependent phosphoglycerate mutase: SVTN_20675.
9) 2-Phospho-D-glycerate <=> Phosphoenolpyruvate. 2-Phospho-D-glycerate <=> Phosphoenolpyruvate + H2O (R00658, EC 4.2.1.11). Catalysed by enolase 1/2/3: eno (SVTN_15115), eno (SVTN_35730).
10) Phosphoenolpyruvate => Pyruvate. ATP + Pyruvate <=> ADP + Phosphoenolpyruvate (R00200, EC 2.7.1.40). Catalysed by pyruvate kinase: SVTN_09665, SVTN_26135.

[Reaction sequence 2]
1) Oxaloacetate => Phosphoenolpyruvate. GTP + Oxaloacetate <=> GDP + Phosphoenolpyruvate + CO2 (R00431, EC 4.1.1.32). Catalysed by phosphoenolpyruvate carboxykinase (GTP): SVTN_24210. Alternatively: ITP + Oxaloacetate <=> IDP + Phosphoenolpyruvate + CO2 (R00726, EC 4.1.1.32). Catalysed by phosphoenolpyruvate carboxykinase (GTP): SVTN_24210.
2) Phosphoenolpyruvate <=> 2-Phospho-D-glycerate. Reaction R00658 (eno), as in step 9 of reaction sequence 1.
3) 2-Phospho-D-glycerate <=> 3-Phospho-D-glycerate. Reaction R01518 (SVTN_20675), as in step 8 of reaction sequence 1.
4) 3-Phospho-D-glycerate <=> 3-Phospho-D-glyceroyl phosphate. Reaction R01512 (pgk), as in step 7 of reaction sequence 1.
5) 3-Phospho-D-glyceroyl phosphate <=> D-Glyceraldehyde 3-phosphate. Reaction R01061 (SVTN_04145, SVTN_09355, SVTN_38405), as in step 6 of reaction sequence 1.
6) D-Glyceraldehyde 3-phosphate <=> Glycerone phosphate. Reaction R01015 (SVTN_09345), as in step 5 of reaction sequence 1.
7) Glycerone phosphate + D-Glyceraldehyde 3-phosphate <=> D-Fructose 1,6-bisphosphate. Reaction R01068 (SVTN_17685, SVTN_38360), as in step 4 of reaction sequence 1.
8) D-Fructose 1,6-bisphosphate => D-Fructose 6-phosphate. D-Fructose 1,6-bisphosphate + H2O <=> D-Fructose 6-phosphate + Orthophosphate (R00762, EC 3.1.3.11). Catalysed by fructose-1,6-bisphosphatase II: SVTN_24530.

[Reaction sequence 3]
1) Pyruvate + Thiamin diphosphate => 2-(alpha-Hydroxyethyl)thiamine diphosphate. Pyruvate + Thiamin diphosphate <=> 2-(alpha-Hydroxyethyl)thiamine diphosphate + CO2 (R00014, EC 1.2.4.1). Catalysed by pyruvate dehydrogenase E1 component: SVTN_10615, SVTN_11875.
2) 2-(alpha-Hydroxyethyl)thiamine diphosphate + Enzyme N6-(lipoyl)lysine <=> [Dihydrolipoyllysine-residue acetyltransferase] S-acetyldihydrolipoyllysine + Thiamin diphosphate (R03270, EC 1.2.4.1). Catalysed by pyruvate dehydrogenase E1 component: SVTN_10615, SVTN_11875.
3) [Dihydrolipoyllysine-residue acetyltransferase] S-acetyldihydrolipoyllysine <=> Acetyl-CoA + Enzyme N6-(dihydrolipoyl)lysine. Acetyl-CoA + Enzyme N6-(dihydrolipoyl)lysine <=> CoA + [Dihydrolipoyllysine-residue acetyltransferase] S-acetyldihydrolipoyllysine (R02569, EC 2.3.1.12). Catalysed by pyruvate dehydrogenase E2 component (dihydrolipoyllysine-residue acetyltransferase): SVTN_10605.
- Alternative to steps 1-3: Pyruvate => Acetyl-CoA. Pyruvate + CoA + NAD+ <=> Acetyl-CoA + CO2 + NADH + H+ (R00209, EC 1.2.1.104). Catalysed by pyruvate dehydrogenase E1 component: SVTN_10615, SVTN_11875; dihydrolipoyl dehydrogenase: SVTN_10600, SVTN_19360; pyruvate dehydrogenase E2 component (dihydrolipoyllysine-residue acetyltransferase): SVTN_10605. Alternatively: 2 Reduced ferredoxin + Acetyl-CoA + CO2 + 2 H+ <=> 2 Oxidized ferredoxin + Pyruvate + CoA (R01196, EC 1.2.7.11). Catalysed by 2-oxoglutarate/2-oxoacid ferredoxin oxidoreductase subunit alpha: SVTN_22435, SVTN_28705; 2-oxoglutarate/2-oxoacid ferredoxin oxidoreductase subunit beta: SVTN_22430, SVTN_28700.
4) Enzyme N6-(dihydrolipoyl)lysine <=> Enzyme N6-(lipoyl)lysine. Enzyme N6-(dihydrolipoyl)lysine + NAD+ <=> Enzyme N6-(lipoyl)lysine + NADH + H+ (R07618, EC 1.8.1.4). Catalysed by dihydrolipoyl dehydrogenase: SVTN_10600, SVTN_19360.

[Further reactions]
- alpha-D-Glucose <=> beta-D-Glucose (R01602, EC 5.1.3.3). Catalysed by aldose 1-epimerase: SVTN_17695, SVTN_36790.
- beta-D-Glucose => beta-D-Glucose 6-phosphate. ATP + beta-D-Glucose <=> ADP + beta-D-Glucose 6-phosphate (R01600, EC 2.7.1.2). Catalysed by glucokinase: SVTN_04935, SVTN_10335, SVTN_20910, SVTN_30500.
- beta-D-Glucose => beta-D-Glucose 6-phosphate. Polyphosphate + beta-D-Glucose <=> Polyphosphate + beta-D-Glucose 6-phosphate (R02187, EC 2.7.1.63). Catalysed by polyphosphate glucokinase: SVTN_24565.
- alpha-D-Glucose 6-phosphate <=> beta-D-Glucose 6-phosphate (R02739, EC 5.3.1.9). Catalysed by glucose-6-phosphate isomerase: SVTN_09320.
- alpha-D-Glucose 6-phosphate <=> beta-D-Fructose 6-phosphate (R02740, EC 5.3.1.9). Catalysed by glucose-6-phosphate isomerase: SVTN_09320.
- D-Fructose 6-phosphate <=> D-Fructose 1,6-bisphosphate. Diphosphate + D-Fructose 6-phosphate <=> Orthophosphate + D-Fructose 1,6-bisphosphate (R00764, EC 2.7.1.90). Catalysed by ATP-dependent phosphofructokinase / diphosphate-dependent phosphofructokinase: SVTN_05520, SVTN_26150.
- Pyruvate <=> Phosphoenolpyruvate. ATP + Pyruvate + Orthophosphate <=> AMP + Phosphoenolpyruvate + Diphosphate (R00206, EC 2.7.9.1). Catalysed by pyruvate, orthophosphate dikinase: SVTN_12360.
- Acetyl-CoA => Acetate. ATP + Acetate + CoA <=> ADP + Acetyl-CoA + Orthophosphate (R00229, EC 6.2.1.13). Catalysed by acetate---CoA ligase (ADP-forming): SVTN_22025, SVTN_27940.
- Acetate => Acetyl-CoA. ATP + Acetate + CoA <=> AMP + Diphosphate + Acetyl-CoA (R00235, EC 6.2.1.1). Catalysed by acetyl-CoA synthetase: SVTN_17310, SVTN_30220.
- Acetaldehyde <=> Acetate. Acetaldehyde + NAD+ + H2O <=> Acetate + NADH + H+ (R00710, EC 1.2.1.3). Catalysed by aldehyde dehydrogenase (NAD+): SVTN_08080, SVTN_11435, SVTN_17010, SVTN_23795, SVTN_35995.
- Acetaldehyde <=> Acetate. Acetaldehyde + NADP+ + H2O <=> Acetate + NADPH + H+ (R00711, EC 1.2.1.-). Catalysed by aldehyde dehydrogenase: SVTN_37910.
- (S)-Lactate <=> Pyruvate. (S)-Lactate + NAD+ <=> Pyruvate + NADH + H+ (R00703, EC 1.1.1.27). Catalysed by L-lactate dehydrogenase: SVTN_39630.
- Ethanol <=> Acetaldehyde. Ethanol + NADP+ <=> Acetaldehyde + NADPH + H+ (R00746, EC 1.1.1.2). Catalysed by alcohol dehydrogenase (NADP+): SVTN_23935.
- Ethanol <=> Acetaldehyde. Ethanol + NAD+ <=> Acetaldehyde + NADH + H+ (R00754, EC 1.1.1.1). Catalysed by S-(hydroxymethyl)glutathione dehydrogenase / alcohol dehydrogenase: SVTN_08075, SVTN_11240, SVTN_37385; alcohol dehydrogenase, propanol-preferring: SVTN_36135.
- D-Glucose 1-phosphate => alpha-D-Glucose. D-Glucose 1-phosphate + H2O <=> alpha-D-Glucose + Orthophosphate (R00947, EC 3.1.3.10). Catalysed by glucose-1-phosphatase: SVTN_01700, SVTN_30175.
- D-Glucose => alpha-D-Glucose 6-phosphate. Protein N(pi)-phospho-L-histidine + D-Glucose <=> Protein histidine + alpha-D-Glucose 6-phosphate (R02738, EC 2.7.1.199). Catalysed by sugar PTS system EIIA component: SVTN_06295.
- Salicin => Salicin 6-phosphate. Protein N(pi)-phospho-L-histidine + Salicin <=> Protein histidine + Salicin 6-phosphate (R04394, EC 2.7.1.-). Catalysed by sugar PTS system EIIA component: SVTN_06295.
- Salicin 6-phosphate => beta-D-Glucose 6-phosphate. Salicin 6-phosphate + H2O <=> Salicyl alcohol + beta-D-Glucose 6-phosphate (R05134, EC 3.2.1.86). Catalysed by 6-phospho-beta-glucosidase: SVTN_13175, SVTN_31150.
- Arbutin => Arbutin 6-phosphate. Protein N(pi)-phospho-L-histidine + Arbutin <=> Protein histidine + Arbutin 6-phosphate (R05132, EC 2.7.1.-). Catalysed by sugar PTS system EIIA component: SVTN_06295.
- Arbutin 6-phosphate => beta-D-Glucose 6-phosphate. Arbutin 6-phosphate + H2O <=> Hydroquinone + beta-D-Glucose 6-phosphate (R05133, EC 3.2.1.86). Catalysed by 6-phospho-beta-glucosidase: SVTN_13175, SVTN_31150.

[Other genes on the map]
- SVTN_05130: CoA-binding protein
- SVTN_34420: haloacid dehalogenase [K07025]
- SVTN_36675: CoA-binding protein

The pathway described above: Glycolysis / Gluconeogenesis - Streptomyces vietnamensis
KEGG pathway svt00010
Class: Metabolism > Carbohydrate metabolism

[Modules complete in this genome]
- Glycolysis, core module involving three-carbon compounds (M00002)
- Gluconeogenesis, oxaloacetate => fructose-6P (M00003)
- Glycolysis (Embden-Meyerhof pathway), glucose => pyruvate (M00001)
- Pyruvate oxidation, pyruvate => acetyl-CoA (M00307)
